eciYali_batch (ecModels, model): Tyrosine metabolism
Organism: Yarrowia lipolytica CLIB122
76 reactions and 13 genes.

1. mitochondrial alcohol dehydrogenase (No1) (y000165No1)
   acetaldehyde [mitochondrion] + H+ [mitochondrion] + NADH [mitochondrion] + 9.8155e-07 prot_F2Z678 [cytoplasm] → ethanol [mitochondrion] + NAD [mitochondrion]

2. aldehyde dehydrogenase (2-methylbutanol, NAD) (No1) (y000166No1)
   2-methylbutanal + H+ + NADH + 3.1281e-05 prot_F2Z678 → 2-methylbutanol + NAD  (cytoplasm)

3. aldehyde dehydrogenase (2-methylbutanol, NAD) (No1) (y000167No1)
   2-methylbutanal [mitochondrion] + H+ [mitochondrion] + NADH [mitochondrion] + 3.1281e-05 prot_F2Z678 [cytoplasm] → 2-methylbutanol [mitochondrion] + NAD [mitochondrion]

4. aldehyde dehydrogenase (2-phenylethanol, NAD) (No1) (y000169No1)
   H+ + NADH + phenylacetaldehyde + 3.1281e-05 prot_F2Z678 → 2-phenylethanol + NAD  (cytoplasm)

5. aldehyde dehydrogenase (2-phenylethanol, NAD) (No1) (y000170No1)
   H+ [mitochondrion] + NADH [mitochondrion] + phenylacetaldehyde [mitochondrion] + 3.1281e-05 prot_F2Z678 [cytoplasm] → 2-phenylethanol [mitochondrion] + NAD [mitochondrion]

6. aldehyde dehydrogenase (3-aminopropanal, NAD) (arm) (arm_y000172)
   H2O + NAD + 3-aminopropanal → pmet_y000172  (cytoplasm)
   Genes: YALI0C03025g or YALI0D07942g or YALI0E00264g or YALI0F04444g

7. aldehyde dehydrogenase (3-aminopropanal, NAD) (No1) (y000172No1)
   pmet_y000172 + 4.1152e-06 prot_Q6CD79 → beta-alanine + 2 H+ + NADH  (cytoplasm)
   Genes: YALI0C03025g

8. aldehyde dehydrogenase (3-aminopropanal, NAD) (No2) (y000172No2)
   pmet_y000172 + 5.2411e-06 prot_Q6C9V7 → beta-alanine + 2 H+ + NADH  (cytoplasm)
   Genes: YALI0D07942g

9. aldehyde dehydrogenase (3-aminopropanal, NAD) (No3) (y000172No3)
   pmet_y000172 + 4.1152e-06 prot_Q6C7J6 → beta-alanine + 2 H+ + NADH  (cytoplasm)
   Genes: YALI0E00264g

10. aldehyde dehydrogenase (3-aminopropanal, NAD) (No4) (y000172No4)
   pmet_y000172 + 5.2411e-06 prot_Q6C2W9 → beta-alanine + 2 H+ + NADH  (cytoplasm)
   Genes: YALI0F04444g

11. aldehyde dehydrogenase (isoamyl alcohol, NAD) (No1) (y000179No1)
   3-methylbutanal + H+ + NADH + 3.1281e-05 prot_F2Z678 → isoamylol + NAD  (cytoplasm)

12. aldehyde dehydrogenase (isoamyl alcohol, NAD) (No1) (y000180No1)
   3-methylbutanal [mitochondrion] + H+ [mitochondrion] + NADH [mitochondrion] + 3.1281e-05 prot_F2Z678 [cytoplasm] → isoamylol [mitochondrion] + NAD [mitochondrion]

13. aldehyde dehydrogenase (isobutyl alcohol, NAD) (No1) (y000182No1)
   H+ + isobutyraldehyde + NADH + 3.1281e-05 prot_F2Z678 → isobutanol + NAD  (cytoplasm)

14. aldehyde dehydrogenase (isobutyl alcohol, NAD) (No1) (y000183No1)
   H+ [mitochondrion] + isobutyraldehyde [mitochondrion] + NADH [mitochondrion] + 3.1281e-05 prot_F2Z678 [cytoplasm] → isobutanol [mitochondrion] + NAD [mitochondrion]

15. aldehyde dehydrogenase (phenylacetaldehyde, NAD) (arm) (arm_y000185)
   H2O + NAD + phenylacetaldehyde → pmet_y000185  (cytoplasm)
   Genes: YALI0C03025g or YALI0D07942g or YALI0E00264g or YALI0F04444g

16. aldehyde dehydrogenase (phenylacetaldehyde, NAD) (No1) (y000185No1)
   5.5556e-06 prot_Q6CD79 + pmet_y000185 → 2 H+ + NADH + phenylacetic acid  (cytoplasm)
   Genes: YALI0C03025g

17. aldehyde dehydrogenase (phenylacetaldehyde, NAD) (No2) (y000185No2)
   5.2411e-06 prot_Q6C9V7 + pmet_y000185 → 2 H+ + NADH + phenylacetic acid  (cytoplasm)
   Genes: YALI0D07942g

18. aldehyde dehydrogenase (phenylacetaldehyde, NAD) (No3) (y000185No3)
   5.5556e-06 prot_Q6C7J6 + pmet_y000185 → 2 H+ + NADH + phenylacetic acid  (cytoplasm)
   Genes: YALI0E00264g

19. aldehyde dehydrogenase (phenylacetaldehyde, NAD) (No4) (y000185No4)
   5.2411e-06 prot_Q6C2W9 + pmet_y000185 → 2 H+ + NADH + phenylacetic acid  (cytoplasm)
   Genes: YALI0F04444g

20. aldehyde dehydrogenase (tryptophol, NAD) (No1) (y000186No1)
   H+ + indol-3-ylacetaldehyde + NADH + 3.1281e-05 prot_F2Z678 → NAD + tryptophol  (cytoplasm)

21. aldehyde dehydrogenase (tryptophol, NAD) (No1) (y000187No1)
   H+ [mitochondrion] + indol-3-ylacetaldehyde [mitochondrion] + NADH [mitochondrion] + 3.1281e-05 prot_F2Z678 [cytoplasm] → NAD [mitochondrion] + tryptophol [mitochondrion]

22. formaldehyde dehydrogenase (No1) (y000443No1)
   formaldehyde + glutathione + NAD + 0.00021701 prot_Q6C297 → H+ + NADH + S-formylglutathione  (cytoplasm)
   Genes: YALI0F09603g

23. succinate-semialdehyde dehydrogenase (NADP) (No1) (y001023No1)
   H2O + NADP(+) + succinic semialdehyde + 1.2291e-05 prot_Q6C0B4 → 2 H+ + NADPH + succinate  (cytoplasm)
   Genes: YALI0F26191g

24. 2-aminoadipate transaminase (arm) (arm_y000018)
   2-oxoadipic acid + L-glutamate → pmet_y000018  (cytoplasm)
   Genes: YALI0E08360g or YALI0E20977g or YALI0E28787g

25. 2-aminoadipate transaminase (No1) (y000018No1)
   pmet_y000018 + 1.3228e-06 prot_Q6C6L9 → 2-oxoglutarate + L-2-aminoadipate  (cytoplasm)
   Genes: YALI0E08360g

26. aspartate transaminase (arm) (arm_y000216)
   2-oxoglutarate + L-aspartate → pmet_y000216  (cytoplasm)
   Genes: YALI0B02178g or YALI0F29337g

27. aspartate transaminase (No1) (y000216No1)
   pmet_y000216 + 8.6266e-07 prot_Q6CFZ7 → L-glutamate + oxaloacetate  (cytoplasm)
   Genes: YALI0B02178g

28. histidinol-phosphate transaminase (No1) (y000538No1)
   3-(imidazol-4-yl)-2-oxopropyl dihydrogen phosphate + L-glutamate + 8.9606e-08 prot_Q6C7F4 → 2-oxoglutarate + L-histidinol phosphate  (cytoplasm)
   Genes: YALI0E01254g

29. L-erythro-4-hydroxyglutamate:2-oxoglutarate aminotransferase (arm) (arm_y000681)
   2-oxoglutarate + erythro-4-hydroxy-L-glutamic acid → pmet_y000681  (cytoplasm)
   Genes: YALI0B02178g or YALI0F29337g

30. L-erythro-4-hydroxyglutamate:2-oxoglutarate aminotransferase (No1) (y000681No1)
   8.6266e-07 prot_Q6CFZ7 + pmet_y000681 → L-glutamate + 4-hydroxy-2-oxoglutarate  (cytoplasm)
   Genes: YALI0B02178g

31. tyrosine transaminase (No1) (y001063No1)
   3-(4-hydroxyphenyl)pyruvate + L-glutamate + 1.3228e-06 prot_Q6C551 → 2-oxoglutarate + L-tyrosine  (cytoplasm)
   Genes: YALI0E20977g

32. phenylalanine transaminase (No1) (y000851No1)
   2-oxoglutarate + L-phenylalanine + 2.3148e-07 prot_Q6C551 → keto-phenylpyruvate + L-glutamate  (cytoplasm)
   Genes: YALI0E20977g

33. tryptophan transaminase (No1) (y002118No1)
   keto-phenylpyruvate + L-tryptophan + 1.4393e-05 prot_Q6CCZ6 → indole-3-pyruvate + L-phenylalanine  (cytoplasm)
   Genes: YALI0C05258g

34. phenylalanine transaminase (No1) (y002117No1)
   L-phenylalanine + pyruvate + 1.4393e-05 prot_Q6CCZ6 → keto-phenylpyruvate + L-alanine  (cytoplasm)
   Genes: YALI0C05258g

35. phenylalanine transaminase (reversible) (No1) (y000851_REVNo1)
   keto-phenylpyruvate + L-glutamate + 1.3228e-06 prot_Q6C551 → 2-oxoglutarate + L-phenylalanine  (cytoplasm)
   Genes: YALI0E20977g

36. tryptophan transaminase (No1) (y001056No1)
   2-oxoglutarate + L-tryptophan + 4.9077e-07 prot_Q6C551 → indole-3-pyruvate + L-glutamate  (cytoplasm)
   Genes: YALI0E20977g

37. aspartate transaminase (reversible) (arm) (arm_y000216_REV)
   L-glutamate + oxaloacetate → pmet_y000216_REV  (cytoplasm)
   Genes: YALI0B02178g or YALI0F29337g

38. aspartate transaminase (reversible) (No1) (y000216_REVNo1)
   4.8393e-07 prot_Q6CFZ7 + pmet_y000216_REV → 2-oxoglutarate + L-aspartate  (cytoplasm)
   Genes: YALI0B02178g

39. 2-aminoadipate transaminase (reversible) (arm) (arm_y000018_REV)
   2-oxoglutarate + L-2-aminoadipate → pmet_y000018_REV  (cytoplasm)
   Genes: YALI0E08360g or YALI0E20977g or YALI0E28787g

40. 2-aminoadipate transaminase (reversible) (No1) (y000018_REVNo1)
   4.9077e-07 prot_Q6C6L9 + pmet_y000018_REV → 2-oxoadipic acid + L-glutamate  (cytoplasm)
   Genes: YALI0E08360g

41. 2-aminoadipate transaminase (reversible) (No2) (y000018_REVNo2)
   4.9077e-07 prot_Q6C551 + pmet_y000018_REV → 2-oxoadipic acid + L-glutamate  (cytoplasm)
   Genes: YALI0E20977g

42. 2-aminoadipate transaminase (reversible) (No3) (y000018_REVNo3)
   3.6216e-05 prot_Q6C490 + pmet_y000018_REV → 2-oxoadipic acid + L-glutamate  (cytoplasm)
   Genes: YALI0E28787g

43. tyrosine transaminase (reversible) (No1) (y001063_REVNo1)
   2-oxoglutarate + L-tyrosine + 4.8225e-07 prot_Q6C551 → 3-(4-hydroxyphenyl)pyruvate + L-glutamate  (cytoplasm)
   Genes: YALI0E20977g

44. tyrosine transaminase (No1) (y002119No1)
   3-(4-hydroxyphenyl)pyruvate + L-alanine + 1.4393e-05 prot_Q6CCZ6 → L-tyrosine + pyruvate  (cytoplasm)
   Genes: YALI0C05258g

45. tyrosine transaminase (reversible) (No1) (y002119_REVNo1)
   L-tyrosine + pyruvate + 1.4393e-05 prot_Q6CCZ6 → 3-(4-hydroxyphenyl)pyruvate + L-alanine  (cytoplasm)
   Genes: YALI0C05258g

46. phenylalanine transaminase (reversible) (No1) (y002117_REVNo1)
   keto-phenylpyruvate + L-alanine + 1.4393e-05 prot_Q6CCZ6 → L-phenylalanine + pyruvate  (cytoplasm)
   Genes: YALI0C05258g

47. aspartate transaminase (reversible) (No2) (y000216_REVNo2)
   4.8393e-07 prot_Q6BZZ9 + pmet_y000216_REV → 2-oxoglutarate + L-aspartate  (cytoplasm)
   Genes: YALI0F29337g

48. L-erythro-4-hydroxyglutamate:2-oxoglutarate aminotransferase (No2) (y000681No2)
   8.6266e-07 prot_Q6BZZ9 + pmet_y000681 → L-glutamate + 4-hydroxy-2-oxoglutarate  (cytoplasm)
   Genes: YALI0F29337g

49. aspartate transaminase (No2) (y000216No2)
   pmet_y000216 + 8.6266e-07 prot_Q6BZZ9 → L-glutamate + oxaloacetate  (cytoplasm)
   Genes: YALI0F29337g

50. 2-aminoadipate transaminase (No2) (y000018No2)
   pmet_y000018 + 1.3228e-06 prot_Q6C551 → 2-oxoglutarate + L-2-aminoadipate  (cytoplasm)
   Genes: YALI0E20977g

51. 2-aminoadipate transaminase (No3) (y000018No3)
   pmet_y000018 + 1.8038e-07 prot_Q6C490 → 2-oxoglutarate + L-2-aminoadipate  (cytoplasm)
   Genes: YALI0E28787g

52. alcohol dehydrogenase (ethanol to acetaldehyde) (No1) (y000163No1)
   ethanol + NAD + 3.1023e-07 prot_F2Z678 → acetaldehyde + H+ + NADH  (cytoplasm)

53. alcohol dehydrogenase, (acetaldehyde to ethanol) (No1) (y002115No1)
   acetaldehyde + H+ + NADH + 9.8155e-07 prot_F2Z678 → ethanol + NAD  (cytoplasm)

54. acetaldehyde dehydrogenase (arm) (arm_y002116)
   acetaldehyde + H2O + NAD → pmet_y002116  (cytoplasm)
   Genes: YALI0C03025g or YALI0D07942g or YALI0E00264g or YALI0F04444g

55. acetaldehyde dehydrogenase (No1) (y002116No1)
   1.41e-05 prot_Q6CD79 + pmet_y002116 → acetate + H+ + NADH  (cytoplasm)
   Genes: YALI0C03025g

56. acetaldehyde dehydrogenase (No2) (y002116No2)
   7.7375e-06 prot_Q6C9V7 + pmet_y002116 → acetate + H+ + NADH  (cytoplasm)
   Genes: YALI0D07942g

57. acetaldehyde dehydrogenase (No3) (y002116No3)
   1.41e-05 prot_Q6C7J6 + pmet_y002116 → acetate + H+ + NADH  (cytoplasm)
   Genes: YALI0E00264g

58. acetaldehyde dehydrogenase (No4) (y002116No4)
   7.7375e-06 prot_Q6C2W9 + pmet_y002116 → acetate + H+ + NADH  (cytoplasm)
   Genes: YALI0F04444g

59. aspartate transaminase (arm) (arm_y000217)
   L-glutamate + oxaloacetate → pmet_y000217  (mitochondrion)
   Genes: YALI0B02178g or YALI0F29337g

60. aspartate transaminase (No1) (y000217No1)
   4.8393e-07 prot_Q6CFZ7 [cytoplasm] + pmet_y000217 [mitochondrion] → 2-oxoglutarate [mitochondrion] + L-aspartate [mitochondrion]
   Genes: YALI0B02178g

61. L-erythro-4-hydroxyglutamate:2-oxoglutarate aminotransferase (arm) (arm_y000682)
   2-oxoglutarate + erythro-4-hydroxy-L-glutamic acid → pmet_y000682  (mitochondrion)
   Genes: YALI0B02178g or YALI0F29337g

62. L-erythro-4-hydroxyglutamate:2-oxoglutarate aminotransferase (No1) (y000682No1)
   8.6266e-07 prot_Q6CFZ7 [cytoplasm] + pmet_y000682 [mitochondrion] → L-glutamate [mitochondrion] + 4-hydroxy-2-oxoglutarate [mitochondrion]
   Genes: YALI0B02178g

63. L-erythro-4-hydroxyglutamate:2-oxoglutarate aminotransferase (No2) (y000682No2)
   8.6266e-07 prot_Q6BZZ9 [cytoplasm] + pmet_y000682 [mitochondrion] → L-glutamate [mitochondrion] + 4-hydroxy-2-oxoglutarate [mitochondrion]
   Genes: YALI0F29337g

64. aspartate transaminase (No2) (y000217No2)
   4.8393e-07 prot_Q6BZZ9 [cytoplasm] + pmet_y000217 [mitochondrion] → 2-oxoglutarate [mitochondrion] + L-aspartate [mitochondrion]
   Genes: YALI0F29337g

65. aspartate transaminase (arm) (arm_y000218)
   2-oxoglutarate + L-aspartate → pmet_y000218  (peroxisome)
   Genes: YALI0B02178g or YALI0F29337g

66. aspartate transaminase (No1) (y000218No1)
   8.6266e-07 prot_Q6CFZ7 [cytoplasm] + pmet_y000218 [peroxisome] → L-glutamate [peroxisome] + oxaloacetate [peroxisome]
   Genes: YALI0B02178g

67. tyrosine transaminase (arm) (arm_y001065)
   3-(4-hydroxyphenyl)pyruvate + L-glutamate → pmet_y001065  (peroxisome)
   Genes: YALI0B02178g or YALI0F29337g

68. tyrosine transaminase (No1) (y001065No1)
   4.1459e-07 prot_Q6CFZ7 [cytoplasm] + pmet_y001065 [peroxisome] → 2-oxoglutarate [peroxisome] + L-tyrosine [peroxisome]
   Genes: YALI0B02178g

69. L-erythro-4-hydroxyglutamate:2-oxoglutarate aminotransferase (arm) (arm_y000683)
   2-oxoglutarate + erythro-4-hydroxy-L-glutamic acid → pmet_y000683  (peroxisome)
   Genes: YALI0B02178g or YALI0F29337g

70. L-erythro-4-hydroxyglutamate:2-oxoglutarate aminotransferase (No1) (y000683No1)
   8.6266e-07 prot_Q6CFZ7 [cytoplasm] + pmet_y000683 [peroxisome] → 4-hydroxy-2-oxoglutarate [peroxisome] + L-glutamate [peroxisome]
   Genes: YALI0B02178g

71. aspartate transaminase (reversible) (arm) (arm_y000218_REV)
   L-glutamate + oxaloacetate → pmet_y000218_REV  (peroxisome)
   Genes: YALI0B02178g or YALI0F29337g

72. aspartate transaminase (reversible) (No1) (y000218_REVNo1)
   4.8393e-07 prot_Q6CFZ7 [cytoplasm] + pmet_y000218_REV [peroxisome] → 2-oxoglutarate [peroxisome] + L-aspartate [peroxisome]
   Genes: YALI0B02178g

73. aspartate transaminase (reversible) (No2) (y000218_REVNo2)
   4.8393e-07 prot_Q6BZZ9 [cytoplasm] + pmet_y000218_REV [peroxisome] → 2-oxoglutarate [peroxisome] + L-aspartate [peroxisome]
   Genes: YALI0F29337g

74. L-erythro-4-hydroxyglutamate:2-oxoglutarate aminotransferase (No2) (y000683No2)
   8.6266e-07 prot_Q6BZZ9 [cytoplasm] + pmet_y000683 [peroxisome] → 4-hydroxy-2-oxoglutarate [peroxisome] + L-glutamate [peroxisome]
   Genes: YALI0F29337g

75. tyrosine transaminase (No2) (y001065No2)
   4.1459e-07 prot_Q6BZZ9 [cytoplasm] + pmet_y001065 [peroxisome] → 2-oxoglutarate [peroxisome] + L-tyrosine [peroxisome]
   Genes: YALI0F29337g

76. aspartate transaminase (No2) (y000218No2)
   8.6266e-07 prot_Q6BZZ9 [cytoplasm] + pmet_y000218 [peroxisome] → L-glutamate [peroxisome] + oxaloacetate [peroxisome]
   Genes: YALI0F29337g

Genes: YALI0E08360g, YALI0E20977g, YALI0E28787g, YALI0C03025g, YALI0D07942g, YALI0E00264g, YALI0F04444g, YALI0B02178g, YALI0F29337g, YALI0F09603g, YALI0E01254g, YALI0F26191g, YALI0C05258g